DNA replication in Acrocarpospora pleiomorpha

Class: Genetic information processing. Proteins placed by automatic annotation (unreviewed entries).

Member: ribonucleoside-diphosphate reductase (EC 1.17.4.1). Genes: Aple_059140 (A0A5M3XNU2), nrdB (Aple_059130, A0A5M3XP52)
  a 2'-deoxyribonucleoside 5'-diphosphate + [thioredoxin]-disulfide + H2O = a ribonucleoside 5'-diphosphate + [thioredoxin]-dithiol [RHEA:23252]
